Ckb
Organism: Rattus norvegicus (translated from human by orthology)
Identifier: P07335
Protein name: Creatine kinase B-type

Regulation collected from pathway and interaction resources:
1. Asb9 inhibits Ckb [BioGRID, DIP, HINT, HPRD, HuRI, IntAct, SIGNOR, SPIKE; PMID 25654263, 27396830, 20302626, 31253590, 32513959, 33268465, 33961781, 16189514, 19060904, 25416956, 32296183, 17148442]
2. Signalling regulators without a cited paper, each activates Ckb: Pth [Wang]
3. Esr1 induces transcription of Ckb [ExTRI, NTNU.Curated; PMID 10411295, 17272396]
4. Tfap2a induces transcription of Ckb [ExTRI, NTNU.Curated; PMID 15777731]
5. Tp53 (Cellular tumor antigen p53) represses transcription of Ckb [ExTRI, NTNU.Curated; PMID 7969181]
6. Binding partners, no direction known: Ckm [HINT, HPRD, IntAct, SPIKE; PMID 33961781, 35271311, 9748661, 28514442, 16189514]